Coenzyme A biosynthesis in Pelovirga terrestris

Class: Cofactor biosynthesis. Proteins placed by automatic annotation (unreviewed entries).

Sub-pathway: CoA from (R)-pantothenate
Step 1 of 5: pantothenate kinase (EC 2.7.1.33). Genes: coaX (ICT70_11860, A0A8J6UQ19)
  (R)-pantothenate + ATP = (R)-4'-phosphopantothenate + ADP + H(+) [RHEA:16373]
Step 3 of 5: phosphopantothenoylcysteine decarboxylase (EC 4.1.1.36); phosphopantothenate--cysteine ligase (CTP) (EC 6.3.2.5). Genes: coaBC (ICT70_00810, A0A8J6QWM5)
  N-[(R)-4-phosphopantothenoyl]-L-cysteine + H(+) = (R)-4'-phosphopantetheine + CO2 [RHEA:16793]
  (R)-4'-phosphopantothenate + L-cysteine + CTP = N-[(R)-4-phosphopantothenoyl]-L-cysteine + CMP + diphosphate + H(+) [RHEA:19397]
Step 4 of 5: pantetheine-phosphate adenylyltransferase (EC 2.7.7.3). Genes: coaD (ICT70_01015, A0A8J6QVU1)
  (R)-4'-phosphopantetheine + ATP + H(+) = 3'-dephospho-CoA + diphosphate [RHEA:19801]
Step 5 of 5: dephospho-CoA kinase (EC 2.7.1.24). Genes: coaE (ICT70_10295, A0A8J6R672)
  3'-dephospho-CoA + ATP = ADP + CoA + H(+) [RHEA:18245]
